flavonoid biosynthesis

Organism: Zea mays
Source: CornCyc table of 20230103 (computationally predicted pathway/genome database)

Identifier: PWY1F-FLAVSYN
Synonyms: flavonoid biosynthesis
Pathway class: Flavonoid Biosynthesis
Linked pathways: 4-coumarate -> phenylpropanoid biosynthesis, initial reactions; (+)-dihydrokaempferol -> flavonol biosynthesis -> leucopelargonidin and leucocyanidin biosynthesis
Evidence in the reference record: experimental
References: PMID 10536025

Summary (from the reference record of this pathway):
Flavonoids are secondary metabolites formed from phenylpropanoid and fatty acid derivatives and have important functions, acting as UV-B protectors [PMID 11724379], attractors of pollinators and seed dispersers, insect feeding attractors, anti-feedants, signal molecules in legume-rhizobium bacteria interactions [PMID 3738520], and fungicides. Flavonoids have also received a lot of attention due to their effect of human health. In some plant species, flavonoids are required for fertility, but this is not the case in Arabidopsis [PMID 8672888]. Biosynthesis is thought to occur in the cytoplasm through enzymes that are associated with the endoplasmatic reticulum membranes [PMID 3321063] where the enzymes form a large, macromolecular complex [PMID 10536025]. The structure of the major flavonoids in Arabidopsis have recently been described [PMID 10514319]. Under greenhouse conditions, only kaempferol glycosides accumulate in Arabidopsis. With higher UV exposure, quercetin metabolites can be detected as well [PMID 10514319]. Most flavonoids accumulate in the vacuole, the cuticular wax and in the cell wall [PMID 10975502]. Flavonoids constitute a relatively diverse family of aromatic molecules that are derived from Phenylalanine and malonyl-coenzyme A (CoA; via the fatty acidic pathway). [PMID 11402179] There are six major subgroups found in most higher plants: the chalcones, flavones, flavonols, flavandiols, anthocyanins, and condensed tannins (proanthocyanidins); a seventh group, the aurones, are not ubiquitos. Isoflavonoids are found mostly in legumes but also in a small number of non-legume plants and another specialized form of flavonoids, the phlobaphenes (monomers: 3-deoxyanthocyanins), have been detected in only a few species so far. Stilbenes, closely related to flavonoids, are synthesized by yet another group of unrelated species.

Reaction steps:
1. 4-coumarate + coenzyme A + ATP => (E)-4-coumaroyl-CoA + AMP + diphosphate (EC 6.2.1.12; 4-COUMARATE--COA-LIGASE-RXN)
   enzyme: 4-coumarate--CoA ligase, encoded by Zm00001eb002380, Zm00001eb004210, Zm00001eb040790, Zm00001eb178360, Zm00001eb187910, Zm00001eb233720, Zm00001eb298620, Zm00001eb389420
2. 3 H+ + (E)-4-coumaroyl-CoA + 3 malonyl-CoA => naringenin chalcone + 3 CO2 + 4 coenzyme A (EC 2.3.1.74; NARINGENIN-CHALCONE-SYNTHASE-RXN)
   enzyme: naringenin-chalcone synthase, encoded by Zm00001eb045460, Zm00001eb198030, Zm00001eb198080, Zm00001eb221390
3. naringenin chalcone => (2S)-naringenin (EC 5.5.1.6; APIGNAR-RXN)
   enzyme: chalcone isomerase, encoded by CHI_MAIZE, Zm00001eb373710, Zm00001eb256920, Zm00001eb238460, Zm00001eb193130, Zm00001eb163860, Zm00001eb107290, Zm00001eb062510
4. (2S)-naringenin + 2-oxoglutarate + dioxygen => (+)-dihydrokaempferol + succinate + CO2 (EC 1.14.11.9; NARINGENIN-3-DIOXYGENASE-RXN)
   no enzyme is linked to this step in the database
5. 4 H+ + (E)-4-coumaroyl-CoA + 3 malonyl-CoA + NADPH => isoliquiritigenin + 4 coenzyme A + 3 CO2 + NADP+ + H2O (EC 2.3.1.170; RXN-3142)
   no enzyme is linked to this step in the database
   follows step 1

Genes (20): Zm00001eb002380, Zm00001eb004210, Zm00001eb040790, Zm00001eb178360, Zm00001eb187910, Zm00001eb233720, Zm00001eb298620, Zm00001eb389420, Zm00001eb045460, Zm00001eb198030, Zm00001eb198080, Zm00001eb221390, CHI_MAIZE, Zm00001eb373710, Zm00001eb256920, Zm00001eb238460, Zm00001eb193130, Zm00001eb163860, Zm00001eb107290, Zm00001eb062510
